Fatty acid beta-oxidation in Nonomuraea mesophila

Class: Lipid metabolism. Proteins placed by automatic annotation (unreviewed entries).

Member: 3-hydroxyacyl-CoA dehydrogenase (EC 1.1.1.35). Genes: E1295_19345 (A0A4R5FHC6)
  a (3S)-3-hydroxyacyl-CoA + NAD(+) = a 3-oxoacyl-CoA + NADH + H(+) [RHEA:22432]
